One subsystem of EMBL GEMs Acinetobacter equi 114, a genome-scale metabolic model of Acinetobacter equi 114: 28 reactions and 27 genes.
The model file names no subsystems; reactions are grouped by the subsystem or pathway that their identifiers have in BiGG, VMH, KEGG or MetaCyc, so a group may be only a fragment of its pathway.

1. 4-aminobutyrate transaminase, EC 2.6.1.19
   4-Aminobutanoate + 2-Oxoglutarate → L-Glutamate + Succinic semialdehyde  (cytosol)
   Genes: WP_054581461.1 or WP_054581783.1

2. N-acetylglutamate synthase, EC 2.3.1.1
   Acetyl-CoA + L-Glutamate → N-Acetyl-L-glutamate + CoA + H+  (cytosol)
   Genes: WP_054580704.1 or WP_054581144.1

3. Acetylglutamate kinase, EC 2.7.2.8
   N-Acetyl-L-glutamate + ATP → N-Acetyl-L-glutamyl 5-phosphate + ADP  (cytosol)
   Genes: WP_054581198.1

4. N-acetyl-g-glutamyl-phosphate reductase, EC 1.2.1.38
   N-Acetyl-L-glutamate 5-semialdehyde + NADP+ + Phosphate ⇌ N-Acetyl-L-glutamyl 5-phosphate + H+ + NADPH  (cytosol)
   Genes: WP_054582008.1

5. Acetylornithine transaminase, EC 2.6.1.11
   N2-Acetyl-L-ornithine + 2-Oxoglutarate ⇌ N-Acetyl-L-glutamate 5-semialdehyde + L-Glutamate  (cytosol)
   Genes: WP_054580440.1 or WP_054581461.1

6. N-acetylornithine deacetylase
   N-Acetyl-L-glutamate 5-semialdehyde + H2O → Acetate + L-Glutamate 5-semialdehyde  (cytosol)
   Genes: WP_054582222.1

7. L-glutamate 5-semialdehyde dehydratase (spontaneous)
   L-Glutamate 5-semialdehyde → 1-Pyrroline-5-carboxylate + H+ + H2O  (cytosol)
   Genes: none (spontaneous)

8. 1-pyrroline-5-carboxylate dehydrogenase, EC 1.5.1.12
   1-Pyrroline-5-carboxylate + 2 H2O + NAD+ → L-Glutamate + H+ + NADH  (cytosol)
   Genes: WP_054582042.1

9. Glutamate 5-kinase, EC 2.7.2.11
   ATP + L-Glutamate → ADP + L-Glutamate 5-phosphate  (cytosol)
   Genes: WP_054581436.1

10. Glutamate-5-semialdehyde dehydrogenase, EC 1.2.1.41
   L-Glutamate 5-phosphate + H+ + NADPH → L-Glutamate 5-semialdehyde + NADP+ + Phosphate  (cytosol)
   Genes: WP_054582514.1

11. Pyrroline-5-carboxylate reductase, EC 1.5.1.2
   1-Pyrroline-5-carboxylate + 2 H+ + NADPH → NADP+ + L-Proline  (cytosol)
   Genes: WP_054580193.1

12. Proline dehydrogenase, EC 1.5.99.8
   FAD + L-Proline → 1-Pyrroline-5-carboxylate + FADH2 + H+  (cytosol)
   Genes: WP_054582042.1

13. Gamma-hydroxybutyrate dehydrogenase (NADH), EC 1.1.1.61
   H+ + NADH + Succinic semialdehyde ⇌ Gamma-hydroxybutyrate + NAD+  (cytosol)
   Genes: WP_054581986.1

14. Succinate-semialdehyde dehydrogenase (NAD), EC 1.2.1.24
   H2O + NAD+ + Succinic semialdehyde → 2 H+ + NADH + Succinate  (cytosol)
   Genes: WP_054581533.1 or WP_054581797.1

15. Succinate-semialdehyde dehydrogenase (NADP), EC 1.2.1.79
   H2O + NADP+ + Succinic semialdehyde → 2 H+ + NADPH + Succinate  (cytosol)
   Genes: WP_054581533.1 or WP_054581985.1

16. Acetylornithine deacetylase, EC 3.5.1.16
   N2-Acetyl-L-ornithine + H2O → Acetate + Ornithine  (cytosol)
   Genes: WP_054582222.1

17. Ornithine carbamoyltransferase, EC 2.1.3.3
   Carbamoyl phosphate + Ornithine ⇌ L-Citrulline + H+ + Phosphate  (cytosol)
   Genes: WP_054581832.1

18. Argininosuccinate synthase, EC 6.3.4.5
   L-Aspartate + ATP + L-Citrulline → AMP + N(omega)-(L-Arginino)succinate + H+ + Diphosphate  (cytosol)
   Genes: WP_054582240.1

19. Argininosuccinate lyase, EC 4.3.2.1
   N(omega)-(L-Arginino)succinate ⇌ L-Arginine + Fumarate  (cytosol)
   Genes: WP_054582240.1 or WP_081403412.1

20. Arginine succinyltransferase, EC 2.3.1.109
   L-Arginine + Succinyl-CoA → CoA + H+ + N2-Succinyl-L-arginine  (cytosol)
   Genes: WP_054580439.1

21. Succinylarginine dihydrolase, EC 3.5.3.23
   2 H+ + 2 H2O + N2-Succinyl-L-arginine → CO2 + 2 Ammonium + N2-Succinyl-L-ornithine  (cytosol)
   Genes: WP_054580437.1 or WP_054580440.1

22. Succinylornithine transaminase, EC 2.6.1.81
   2-Oxoglutarate + N2-Succinyl-L-ornithine → L-Glutamate + N2-Succinyl-L-glutamate 5-semialdehyde  (cytosol)
   Genes: WP_054580437.1 or WP_054580440.1

23. Succinylglutamic semialdehyde dehydrogenase, EC 1.2.1.71
   H2O + NAD+ + N2-Succinyl-L-glutamate 5-semialdehyde → 2 H+ + NADH + N2-Succinyl-L-glutamate  (cytosol)
   Genes: WP_054580438.1

24. Succinylglutamate desuccinylase, EC 3.5.1.96
   H2O + N2-Succinyl-L-glutamate → L-Glutamate + Succinate  (cytosol)
   Genes: WP_054580436.1

25. Ornithine transaminase, EC 2.6.1.13
   2-Oxoglutarate + Ornithine → L-Glutamate + L-Glutamate 5-semialdehyde  (cytosol)
   Genes: WP_054581461.1 or WP_054581783.1

26. Aminopeptidase (pro-gly)
   H2O + L-Prolinylglycine → Glycine + L-Proline  (cytosol)
   Genes: WP_054580494.1 or WP_054581910.1

27. Carbamoyl-phosphate synthase (glutamine-hydrolysing), EC 6.3.5.5
   2 ATP + L-Glutamine + H2O + Bicarbonate → 2 ADP + Carbamoyl phosphate + L-Glutamate + 2 H+ + Phosphate  (cytosol)
   Genes: WP_054580007.1 or WP_054580008.1 or (WP_054580007.1 and WP_054580008.1)

28. Putrescine Transaminase, EC 2.6.1.82
   2-Oxoglutarate + Putrescine → 4-Aminobutanal + L-Glutamate  (cytosol)

Genes: WP_054581461.1, WP_054581783.1, WP_054581198.1, WP_054580704.1, WP_054581144.1, WP_054582222.1, WP_054580440.1, WP_054582008.1, WP_054580494.1, WP_054581910.1, WP_054582240.1, WP_081403412.1, WP_054580439.1, WP_054580007.1, WP_054580008.1, WP_054582514.1, WP_054581986.1, WP_054581436.1, WP_054581832.1, WP_054582042.1, WP_054580193.1, WP_054580437.1, WP_054580436.1, WP_054580438.1, WP_054581533.1, WP_054581797.1, WP_054581985.1

Subsystem: Arginine and proline metabolism